cuticular wax biosynthesis

Organism: Citrullus lanatus subsp. vulgaris cv. Charleston Gray
Source: WatermelonCyc enzyme list, placed on PMN pathways by enzyme name (computationally predicted pathway/genome database)

Reaction steps:
1. a very-long-chain fatty acyl-CoA + NADPH + H+ => a very-long-chain fatty aldehyde + coenzyme A + NADP+ (EC 1.2.1; RXN-1021)
   no enzyme is linked to this step in the database
2. a very-long-chain fatty aldehyde => an alkane + carbon monoxide (EC 4.1.99.5; RXN-1025)
   enzyme: fatty aldehyde decarbonylase, encoded by CLCG06G012860, CLCG00G003650, CLCG05G002780, CLCG05G002790, CLCG06G000770
3. an alkane => a secondary alcohol (RXN-1022)
   enzyme: midchain alkane hydroxylase, encoded by CLCG01G016060, CLCG01G016070, CLCG01G016090, CLCG01G016100, CLCG01G016110, CLCG01G016120
4. a secondary alcohol + an oxidized electron carrier => a ketone + a reduced two electron carrier (EC 1.1.99; RXN-1023)
   no enzyme is linked to this step in the database
5. a very-long-chain fatty acyl-CoA + 2 NADPH + 2 H+ => a very-long-chain fatty alcohol + 2 NADP+ + coenzyme A (EC 1.2.1; RXNQT-4192)
   no enzyme is linked to this step in the database
6. a very-long-chain fatty alcohol + a long-chain fatty acyl-CoA => a wax ester + coenzyme A (EC 2.3.1.75; RXNQT-4193)
   no enzyme is linked to this step in the database

Genes (11): CLCG06G012860, CLCG00G003650, CLCG05G002780, CLCG05G002790, CLCG06G000770, CLCG01G016060, CLCG01G016070, CLCG01G016090, CLCG01G016100, CLCG01G016110, CLCG01G016120

Identifier: PWY-282
Pathway class: Epidermal Structures; Fatty Acid and Lipid Biosynthesis
Linked pathways: a very-long-chain fatty acyl-CoA -> very long chain fatty acid biosynthesis I
Evidence in the reference record: experimental
References: PMID 10330468, 16980563, 18621978, 17905869

Summary (from the reference record of this pathway):
Above-ground epidermal surfaces of vascular plants are covered by a lipophilic layer known as the cuticle. Plant cuticles are composed of cutin (cutin biosynthesis) and cuticular wax. The major components of cuticular wax are very long chain fatty acids (chain length is greater than 18 carbon) and very long chain fatty acid derived aldehydes, alkanes, secondary alcohols, ketones, primary alcohols, and wax esters. The composition of cuticular wax varies among species and even within species in different tissues and at different developmental stages.
